Amino acid metabolism > serine group amino acid biosynthesis > non-photorespiratory serine > phosphoglycerate dehydrogenase
Spirodela polyrhiza, MapMan bin assignment (MapMan store resource 545)

Identifier: 4.4.1.1
Parent bin: Amino acid metabolism > serine group amino acid biosynthesis > non-photorespiratory serine

Genes assigned to this bin (2):
- spipo10g0048600
- spipo5g0007100
